A KEGG organism pathway
Organism: Streptomyces spinosirectus (Prokaryotes > Bacteria > Actinomycetota > Streptomyces)
Genes are placed on KEGG's reference pathway by orthology. The organism may not use every step.

## Reaction sequence 1
Step 1: 5-Phospho-alpha-D-ribose 1-diphosphate <=> 1-(5-Phospho-D-ribosyl)-ATP. 1-(5-Phospho-D-ribosyl)-ATP + Diphosphate <=> ATP + 5-Phospho-alpha-D-ribose 1-diphosphate (R01071, EC 2.4.2.17). Catalysed by ATP phosphoribosyltransferase: hisG (LXH13_07135).
Step 2: 1-(5-Phospho-D-ribosyl)-ATP => Phosphoribosyl-AMP. 1-(5-Phospho-D-ribosyl)-ATP + H2O <=> Phosphoribosyl-AMP + Diphosphate (R04035, EC 3.6.1.31). Catalysed by phosphoribosyl-ATP pyrophosphohydrolase: LXH13_07140.
Step 3: Phosphoribosyl-AMP => 5-(5-Phospho-D-ribosylaminoformimino)-1-(5-phosphoribosyl)-imidazole-4-carboxamide. Phosphoribosyl-AMP + H2O <=> 5-(5-Phospho-D-ribosylaminoformimino)-1-(5-phosphoribosyl)-imidazole-4-carboxamide (R04037, EC 3.5.4.19). Catalysed by phosphoribosyl-AMP cyclohydrolase: hisI (LXH13_10765).
Step 4: 5-(5-Phospho-D-ribosylaminoformimino)-1-(5-phosphoribosyl)-imidazole-4-carboxamide <=> N-(5'-Phospho-D-1'-ribulosylformimino)-5-amino-1-(5''-phospho-D-ribosyl)-4-imidazolecarboxamide (R04640, EC 5.3.1.16). Catalysed by phosphoribosyl isomerase A: priA (LXH13_10795).
Step 5: N-(5'-Phospho-D-1'-ribulosylformimino)-5-amino-1-(5''-phospho-D-ribosyl)-4-imidazolecarboxamide => D-erythro-1-(Imidazol-4-yl)glycerol 3-phosphate. N-(5'-Phospho-D-1'-ribulosylformimino)-5-amino-1-(5''-phospho-D-ribosyl)-4-imidazolecarboxamide + L-Glutamine <=> D-erythro-1-(Imidazol-4-yl)glycerol 3-phosphate + 1-(5'-Phosphoribosyl)-5-amino-4-imidazolecarboxamide + L-Glutamate (R04558, EC 4.3.2.10). Catalysed by imidazole glycerol-phosphate synthase subunit HisF: hisF (LXH13_10785); imidazole glycerol-phosphate synthase subunit HisH: hisH (LXH13_10800).
Step 6: D-erythro-1-(Imidazol-4-yl)glycerol 3-phosphate => 3-(Imidazol-4-yl)-2-oxopropyl phosphate. D-erythro-1-(Imidazol-4-yl)glycerol 3-phosphate <=> 3-(Imidazol-4-yl)-2-oxopropyl phosphate + H2O (R03457, EC 4.2.1.19). Catalysed by imidazoleglycerol-phosphate dehydratase: hisB (LXH13_10810).
Step 7: 3-(Imidazol-4-yl)-2-oxopropyl phosphate <=> L-Histidinol phosphate. L-Histidinol phosphate + 2-Oxoglutarate <=> 3-(Imidazol-4-yl)-2-oxopropyl phosphate + L-Glutamate (R03243, EC 2.6.1.9). Catalysed by histidinol-phosphate aminotransferase: cobC (LXH13_09585), LXH13_10815, hisC (LXH13_20830).
Step 8: L-Histidinol phosphate => L-Histidinol. L-Histidinol phosphate + H2O <=> L-Histidinol + Orthophosphate (R03013, EC 3.1.3.15). Catalysed by histidinol-phosphatase: hisN (LXH13_26505).
Step 9: L-Histidinol => L-Histidinal. L-Histidinol + NAD+ <=> L-Histidinal + NADH + H+ (R03012, EC 1.1.1.23). Catalysed by histidinol dehydrogenase: hisD (LXH13_10820).
Step 10: L-Histidinal => L-Histidine. L-Histidinal + H2O + NAD+ <=> L-Histidine + NADH + H+ (R01163, EC 1.1.1.23). Catalysed by histidinol dehydrogenase: hisD.

## Reaction sequence 2 (genes listed for only part of it)
Step 1: L-Histidine => Urocanate. L-Histidine <=> Urocanate + Ammonia (R01168, EC 4.3.1.3). Catalysed by histidine ammonia-lyase: hutH (LXH13_16145), LXH13_24330.
Step 2: Urocanate => 4-Imidazolone-5-propanoate. 4-Imidazolone-5-propanoate <=> Urocanate + H2O (R02914, EC 4.2.1.49). Catalysed by urocanate hydratase: LXH13_24355.
Step 3: 4-Imidazolone-5-propanoate => N-Formimino-L-glutamate. 4-Imidazolone-5-propanoate + H2O <=> N-Formimino-L-glutamate (R02288, EC 3.5.2.7). Catalysed by imidazolonepropionase: hutI (LXH13_24370).
Step 4: N-Formimino-L-glutamate => N-Formyl-L-glutamate. Reaction R02286. No gene is listed for this step.
Step 5: N-Formyl-L-glutamate => L-Glutamate. Reaction R00525. No gene is listed for this step.

## Reaction sequence 3 (genes listed for only part of it)
Step 1: L-Glutamate + L-Cysteine => gamma-L-Glutamyl-L-cysteine. ATP + L-Glutamate + L-Cysteine <=> ADP + Orthophosphate + gamma-L-Glutamyl-L-cysteine (R00894, EC 6.3.2.2). Catalysed by glutamate---cysteine ligase: egtA (LXH13_34680).
Step 2: New starting compound: L-Histidine => Hercynine. L-Histidine + 3 S-Adenosyl-L-methionine + H+ <=> Hercynine + 3 S-Adenosyl-L-homocysteine (R01169, EC 2.1.1.44). Catalysed by L-histidine Nalpha-methyltransferase: egtD (LXH13_34665).
Step 3: gamma-L-Glutamyl-L-cysteine + Hercynine => gamma-L-Glutamyl-S-(hercyn-2-yl)-L-cysteine S-oxide. Hercynine + gamma-L-Glutamyl-L-cysteine + Oxygen <=> gamma-L-Glutamyl-S-(hercyn-2-yl)-L-cysteine S-oxide + H2O (R11013, EC 1.14.99.50). Catalysed by gamma-glutamyl hercynylcysteine S-oxide synthase: egtB (LXH13_34675).
Step 4: gamma-L-Glutamyl-S-(hercyn-2-yl)-L-cysteine S-oxide => S-(Hercyn-2-yl)-L-cysteine S-oxide. gamma-L-Glutamyl-S-(hercyn-2-yl)-L-cysteine S-oxide + H2O <=> S-(Hercyn-2-yl)-L-cysteine S-oxide + L-Glutamate (R11021, EC 3.5.1.118). Catalysed by gamma-glutamyl hercynylcysteine S-oxide hydrolase: egtC (LXH13_34670).
Step 5: S-(Hercyn-2-yl)-L-cysteine S-oxide => Ergothioneine. Reaction R11023. No gene is listed for this step.

## Further reactions
Imidazole-4-acetaldehyde => Imidazole-4-acetate. Imidazole-4-acetaldehyde + NAD+ + H2O <=> Imidazole-4-acetate + NADH + H+ (R04065, EC 1.2.1.3). Catalysed by aldehyde dehydrogenase (NAD+): LXH13_08705, LXH13_12540, LXH13_16250, LXH13_18995, LXH13_01685, LXH13_02645.
N-Methylhistamine => Methylimidazole acetaldehyde. N-Methylhistamine + H2O + Oxygen <=> Methylimidazole acetaldehyde + Ammonia + Hydrogen peroxide (R04674, EC 1.4.3.4). Catalysed by monoamine oxidase: LXH13_23210, LXH13_03530.

This pathway is Histidine metabolism - Streptomyces spinosirectus.
KEGG pathway sspn00340
Class: Metabolism > Amino acid metabolism

## Modules complete in this genome
Histidine biosynthesis, PRPP => histidine (M00026)
